A KEGG organism pathway
Organism: Saccharophagus degradans (Prokaryotes > Bacteria > other Gammaproteobacteria > Saccharophagus)
The steps and any description are KEGG's general ones. This genome's genes are matched to them by orthology.

## Reaction sequence 1
(1) L-Aspartate => 4-Phospho-L-aspartate. ATP + L-Aspartate <=> ADP + 4-Phospho-L-aspartate (R00480, EC 2.7.2.4). Catalysed by aspartate kinase: Sde_1192, Sde_1300.
(2) 4-Phospho-L-aspartate => L-Aspartate 4-semialdehyde. L-Aspartate 4-semialdehyde + Orthophosphate + NADP+ <=> 4-Phospho-L-aspartate + NADPH + H+ (R02291, EC 1.2.1.11). Catalysed by aspartate-semialdehyde dehydrogenase: Sde_2083.
(3) L-Aspartate 4-semialdehyde => (2S,4S)-4-Hydroxy-2,3,4,5-tetrahydrodipicolinate. L-Aspartate 4-semialdehyde + Pyruvate <=> (2S,4S)-4-Hydroxy-2,3,4,5-tetrahydrodipicolinate + H2O (R10147, EC 4.3.3.7). Catalysed by 4-hydroxy-tetrahydrodipicolinate synthase: Sde_2622.
(4) (2S,4S)-4-Hydroxy-2,3,4,5-tetrahydrodipicolinate => 2,3,4,5-Tetrahydrodipicolinate. 2,3,4,5-Tetrahydrodipicolinate + NAD+ + H2O <=> (2S,4S)-4-Hydroxy-2,3,4,5-tetrahydrodipicolinate + NADH + H+ (R04198, EC 1.17.1.8). Catalysed by 4-hydroxy-tetrahydrodipicolinate reductase: Sde_2730. Alternatively: 2,3,4,5-Tetrahydrodipicolinate + NADP+ + H2O <=> (2S,4S)-4-Hydroxy-2,3,4,5-tetrahydrodipicolinate + NADPH + H+ (R04199, EC 1.17.1.8). Catalysed by 4-hydroxy-tetrahydrodipicolinate reductase: Sde_2730.
(5) 2,3,4,5-Tetrahydrodipicolinate => N-Succinyl-2-L-amino-6-oxoheptanedioate. Succinyl-CoA + 2,3,4,5-Tetrahydrodipicolinate + H2O <=> CoA + N-Succinyl-2-L-amino-6-oxoheptanedioate (R04365, EC 2.3.1.117). Catalysed by 2,3,4,5-tetrahydropyridine-2,6-dicarboxylate N-succinyltransferase: Sde_2606.
(6) N-Succinyl-2-L-amino-6-oxoheptanedioate <=> N-Succinyl-LL-2,6-diaminoheptanedioate. N-Succinyl-LL-2,6-diaminoheptanedioate + 2-Oxoglutarate <=> N-Succinyl-2-L-amino-6-oxoheptanedioate + L-Glutamate (R04475, EC 2.6.1.17). Catalysed by acetylornithine/N-succinyldiaminopimelate aminotransferase: Sde_2440; N-succinyldiaminopimelate aminotransferase: Sde_2603.
(7) N-Succinyl-LL-2,6-diaminoheptanedioate => LL-2,6-Diaminoheptanedioate. N-Succinyl-LL-2,6-diaminoheptanedioate + H2O <=> Succinate + LL-2,6-Diaminoheptanedioate (R02734, EC 3.5.1.18). Catalysed by succinyl-diaminopimelate desuccinylase: Sde_2607.
(8) LL-2,6-Diaminoheptanedioate <=> meso-2,6-Diaminoheptanedioate (R02735, EC 5.1.1.7). Catalysed by diaminopimelate epimerase: Sde_0237.
(9) meso-2,6-Diaminoheptanedioate => L-Lysine. meso-2,6-Diaminoheptanedioate <=> L-Lysine + CO2 (R00451, EC 4.1.1.20). Catalysed by diaminopimelate decarboxylase: Sde_0238.

## Further reactions
- meso-2,6-Diaminoheptanedioate => UDP-N-acetylmuramoyl-L-alanyl-gamma-D-glutamyl-meso-2,6-diaminopimelate. ATP + UDP-N-acetylmuramoyl-L-alanyl-D-glutamate + meso-2,6-Diaminoheptanedioate <=> ADP + Orthophosphate + UDP-N-acetylmuramoyl-L-alanyl-gamma-D-glutamyl-meso-2,6-diaminopimelate (R02788, EC 6.3.2.13). Catalysed by UDP-N-acetylmuramoyl-L-alanyl-D-glutamate--2,6-diaminopimelate ligase: Sde_0843.
- UDP-N-acetylmuramoyl-L-alanyl-gamma-D-glutamyl-meso-2,6-diaminopimelate => UDP-N-acetylmuramoyl-L-alanyl-D-glutamyl-6-carboxy-L-lysyl-D-alanyl-D-alanine. ATP + UDP-N-acetylmuramoyl-L-alanyl-gamma-D-glutamyl-meso-2,6-diaminopimelate + D-Alanyl-D-alanine <=> ADP + Orthophosphate + UDP-N-acetylmuramoyl-L-alanyl-D-glutamyl-6-carboxy-L-lysyl-D-alanyl-D-alanine (R04617, EC 6.3.2.10). Catalysed by UDP-N-acetylmuramoyl-tripeptide--D-alanyl-D-alanine ligase: Sde_0844.
- L-Homoserine <=> L-Aspartate 4-semialdehyde. L-Homoserine + NAD+ <=> L-Aspartate 4-semialdehyde + NADH + H+ (R01773, EC 1.1.1.3). Catalysed by homoserine dehydrogenase: Sde_1209.
- L-Homoserine <=> L-Aspartate 4-semialdehyde. L-Homoserine + NADP+ <=> L-Aspartate 4-semialdehyde + NADPH + H+ (R01775, EC 1.1.1.3). Catalysed by homoserine dehydrogenase: Sde_1209.

Name of this pathway: Lysine biosynthesis - Saccharophagus degradans
KEGG pathway sde00300
Class: Metabolism > Amino acid metabolism

## Modules complete in this genome
- Lysine biosynthesis, succinyl-DAP pathway, aspartate => lysine (M00016)
